Organism: Actinacidiphila alni. Proteins placed by automatic annotation (unreviewed entries).

Sub-pathway: 7,8-dihydroneopterin triphosphate from GTP
Step 1 of 1: GTP cyclohydrolase I (EC 3.5.4.16). Genes: folE (SAMN05216251_11485, A0A1I2INQ1)
  GTP + H2O = 7,8-dihydroneopterin 3'-triphosphate + formate + H(+) [RHEA:17473]

Pathway: 7,8-dihydroneopterin triphosphate biosynthesis (cofactor biosynthesis) in Actinacidiphila alni.
